5-phospho-alpha-D-ribose 1-diphosphate biosynthesis in Litoreibacter arenae DSM 19593

Class: Metabolic intermediate biosynthesis. Proteins placed by automatic annotation (unreviewed entries).

Sub-pathway: 5-phospho-alpha-D-ribose 1-diphosphate from D-ribose 5-phosphate (route I)
Step 1 of 1: ribose-phosphate diphosphokinase (EC 2.7.6.1). Genes: prs (thalar_00913, S9QM93)
  D-ribose 5-phosphate + ATP = 5-phospho-alpha-D-ribose 1-diphosphate + AMP + H(+) [RHEA:15609]

Not placed at a step:
Member: phosphopentomutase (EC 5.4.2.7). Genes: deoB (thalar_00496, S9RSL6)
  2-deoxy-alpha-D-ribose 1-phosphate = 2-deoxy-D-ribose 5-phosphate [RHEA:27658]
  alpha-D-ribose 1-phosphate = D-ribose 5-phosphate [RHEA:18793]
